Organism: Triticum turgidum
Source: MapMan bin assignment (PLAZA 5.0)

Genes assigned to this bin (4):
TRITD4Bv1G115530, TRITD5Bv1G119390, TRITD5Bv1G119530, TRITD7Bv1G040820

MapMan bin: Cell wall organisation > hemicellulose > xyloglucan > modification and degradation > xyloglucan O-acetyltransferase (AXY4)
Identifier: 21.2.1.2.2
Parent bin: Cell wall organisation > hemicellulose > xyloglucan > modification and degradation
